Organism: Micromonospora echinospora. Proteins placed by automatic annotation (unreviewed entries).

Sub-pathway: (S)-malate from isocitrate
Step 2 of 2: malate synthase (EC 2.3.3.9). Genes: GA0070618_4836 (A0A1C4Z6N3)
  glyoxylate + acetyl-CoA + H2O = (S)-malate + CoA + H(+) [RHEA:18181]

Pathway: glyoxylate cycle (carbohydrate metabolism) in Micromonospora echinospora.
